MapMan bin: Cell cycle organisation > cell cycle control > regulation > regulatory kinase (WEE1)
Species: Trochodendron aralioides
Database: MapMan bin assignment (PLAZA 5.0)
Identifier: 13.1.2.4
Parent bin: Cell cycle organisation > cell cycle control > regulation

Genes assigned to this bin (1):
- TAR636G0132
